Set: KEGG_SURVIVAL_OF_MOTOR_NEURON_PROTEIN-INTERACTING_PROTEIN_1
Species: Populus trichocarpa
Database: PlantGSEA
Description: survival of motor neuron protein-interacting protein 1

Genes (1):
- Potri.017G036200
